DTTP biosynthesis in Acinetobacter amyesii

Class: Pyrimidine metabolism. Proteins placed by automatic annotation (unreviewed entries).

Member: thymidylate synthase (EC 2.1.1.45). Genes: thyA (B1202_06040, A0A1T1H3U3)
  dUMP + (6R)-5,10-methylene-5,6,7,8-tetrahydrofolate = 7,8-dihydrofolate + dTMP [RHEA:12104]
